One subsystem of Gut microbiome atlas model msp_0919, a genome-scale metabolic model of unclassified Sutterella (metagenomic species pangenome msp_0919): 4 reactions.
The model file names no subsystems; reactions are grouped by the subsystem or pathway that their identifiers have in BiGG, VMH, KEGG or MetaCyc, so a group may be only a fragment of its pathway.

- ATP + D-Glucose → ADP + D-glucose-6-phosphate in the cytosol. ATP:D-glucose 6-phosphotransferase (EC 2.7.1.1, 2.7.1.2), no gene assigned.
- H2O + Inositol 3-phosphate → Phosphate + H+ + L-Inositol in the cytosol. 1D-myo-Inositol 3-phosphate phosphahydrolase (EC 3.1.3.25), no gene assigned.
- dTDPglucose → H2O + dTDP-4-oxo-6-deoxy-D-glucose in the cytosol. dTDPglucose 4,6-hydro-lyase (EC 4.2.1.46), no gene assigned.
- dTDP-4-oxo-6-deoxy-D-glucose ⇌ dTDP-4-oxo-L-rhamnose in the cytosol. dTDP-4-dehydro-6-deoxy-D-glucose 3,5-epimerase (EC 5.1.3.13), no gene assigned.

Subsystem: Streptomycin biosynthesis